Organism: Oryza brachyantha
Source: MapMan bin assignment (PLAZA 5.0)

Component (2):
- OB08G14770
- LOC102722851 (double-strand break repair protein MRE11)

Component (1):
LOC102714261

Component (1):
LOC102699436

MapMan bin: Cell cycle organisation > mitosis and meiosis > meiotic recombination > meiotic double strand break processing > MRE11-RAD50-NBS1 (MRN) complex
Identifier: 13.3.5.3.1
Parent bin: Cell cycle organisation > mitosis and meiosis > meiotic recombination > meiotic double strand break processing
Child terms with annotated genes: Cell cycle organisation > mitosis and meiosis > meiotic recombination > meiotic double strand break processing > MRE11-RAD50-NBS1 (MRN) complex > component MRE11 (2); Cell cycle organisation > mitosis and meiosis > meiotic recombination > meiotic double strand break processing > MRE11-RAD50-NBS1 (MRN) complex > component RAD50 (1); Cell cycle organisation > mitosis and meiosis > meiotic recombination > meiotic double strand break processing > MRE11-RAD50-NBS1 (MRN) complex > component NBS1 (1)
